Protein lipoylation via endogenous pathway in Cellulomonas shaoxiangyii

Class: Protein modification. Proteins placed by automatic annotation (unreviewed entries).

Sub-pathway: protein N(6)-(lipoyl)lysine from octanoyl-[acyl-carrier-protein]
Step 1 of 2: lipoyl(octanoyl) transferase (EC 2.3.1.181). Genes: lipB (E5225_07215, A0A4P7SJT4)
  octanoyl-[ACP] + L-lysyl-[protein] = N(6)-octanoyl-L-lysyl-[protein] + holo-[ACP] + H(+) [RHEA:17665]
Step 2 of 2: lipoyl synthase (EC 2.8.1.8). Genes: lipA (E5225_07205, A0A4P7SKT6)
  [[Fe-S] cluster scaffold protein carrying a second [4Fe-4S](2+) cluster] + N(6)-octanoyl-L-lysyl-[protein] + 2 oxidized [2Fe-2S]-[ferredoxin] + 2 S-adenosyl-L-methionine + 4 H(+) = [[Fe-S] cluster scaffold protein] + N(6)-[(R)-dihydrolipoyl]-L-lysyl-[protein] + 4 Fe(3+) + 2 hydrogen sulfide + 2 5'-deoxyadenosine + 2 L-methionine + 2 reduced [2Fe-2S]-[ferredoxin] [RHEA:16585]
